Lysine biosynthesis II

Organism: Chlamydomonas reinhardtii
Source: Plant Reactome R-CRE-1119283; GO: obsolete L-lysine biosynthetic process via diaminopimelate and L-2-acetamido-6-oxoheptanedioate (GO:0033360)

Inferred computationally, by protein orthology, from the curated rice pathway; names of forms and residue numbers follow that pathway's proteins.

Parent pathway: Amino acid biosynthesis

Steps, following the curated links (steps without a link are placed after those that make their inputs):

Step 1: aspartate kinase
Inputs: L-Asp + ATP
Outputs: L-aspartyl-4-phosphate + ADP
Takes place in: cytosol
Enzyme or catalyst: aspartate kinase, aspartate kinase activity (EC 2.7.2.4)
Where:
  L-Asp = L-aspartate(1-)
  L-aspartyl-4-phosphate = 4-phospho-L-aspartic acid
  aspartate kinase = any of CHLRE_10g458500v5, CHLRE_18g749447v5
Leads to: step 2
Leads on, in another pathway, to: aspartate-semialdehyde dehydrogenase plastidic (in Lysine biosynthesis VI)

Step 2: aspartate-semialdehyde dehydrogenase
Inputs: L-aspartyl-4-phosphate + NADPH + H+
Outputs: L-aspartate-semialdehyde + NADP+ + Pi
Takes place in: cytosol
Enzyme or catalyst: aspartate-semialdehyde dehydrogenase, aspartate-semialdehyde dehydrogenase (NADP+) activity (EC 1.2.1.11)
Where:
  L-aspartate-semialdehyde = L-aspartic 4-semialdehyde
  aspartate-semialdehyde dehydrogenase = any of CHLRE_03g146187v5, CHLRE_09g389689v5
Leads to: step 3
Leads on, in another pathway, to: homoserine dehydrogenase (in Homoserine biosynthesis)

Step 3: dihydrodipicolinate synthase
Inputs: L-aspartate-semialdehyde + PYR
Outputs: L-2,3-dihydrodipicolinate + 2 H2O
Takes place in: cytosol
Enzyme or catalyst: CHLRE_02g107300v5, 4-hydroxy-tetrahydrodipicolinate synthase activity (EC 4.3.3.7)
Where:
  PYR = pyruvate
  L-2,3-dihydrodipicolinate = (S)-2,3-dihydrodipicolinic acid
Leads to: step 4

Step 4: dihydrodipicolinate reductase
Inputs: L-2,3-dihydrodipicolinate + NAD(P)H + H+
Outputs: tetrahydrodipicolinate + NAD(P)+
Takes place in: cytosol
Enzyme or catalyst: dihydrodipicolinate reductase, 4-hydroxy-tetrahydrodipicolinate reductase activity (EC 1.17.1.8)
Where:
  NAD(P)H = any of NADH, NADPH
  tetrahydrodipicolinate = (S)-2,3,4,5-tetrahydrodipicolinate(2-)
  NAD(P)+ = any of NAD+, NADP+
  dihydrodipicolinate reductase = any of CHLRE_03g146187v5, CHLRE_02g142146v5, CHLRE_07g354200v5, CHLRE_12g485150v5
Leads on, in another pathway, to: diaminopimelate aminotransferase plastidic (in Lysine biosynthesis VI)

Step 5: diaminopimelate decarboxylase
Inputs: meso-diaminopimelate
Outputs: CO2 + L-Lys
Takes place in: cytosol
Enzyme or catalyst: CHLRE_01g050100v5, diaminopimelate decarboxylase activity (EC 4.1.1.20)
Where:
  meso-diaminopimelate = meso-2,6-diaminopimelic acid
  L-Lys = L-lysinium(1+)

Members (9): CHLRE_01g050100v5, CHLRE_02g107300v5, CHLRE_02g142146v5, CHLRE_03g146187v5, CHLRE_07g354200v5, CHLRE_09g389689v5, CHLRE_10g458500v5, CHLRE_12g485150v5, CHLRE_18g749447v5